GDP-L-fucose biosynthesis via de novo pathway in Mucilaginibacter mali

Class: Nucleotide-sugar biosynthesis. Proteins placed by automatic annotation (unreviewed entries).

Sub-pathway: GDP-L-fucose from GDP-alpha-D-mannose
Step 2 of 2: GDP-L-fucose synthase (EC 1.1.1.271). Genes: fcl (HQ865_17365, A0A7D4UMV8)
  GDP-beta-L-fucose + NADP(+) = GDP-4-dehydro-alpha-D-rhamnose + NADPH + H(+) [RHEA:18885]
